Organism: Miniimonas arenae. Proteins placed by automatic annotation (unreviewed entries).

Other members. Genes: efp (FH969_05545, A0A5C5BF55)

Pathway: polypeptide chain elongation (protein biosynthesis) in Miniimonas arenae.
